Porphyrin Metabolism (SMP0434543, PW449574)

Organism: Acinetobacter johnsonii SH046
Category: Metabolite Pathway / Metabolic
Propagated by homology from SMP0000953

Summary:
The metabolism of porphyrin begins with with glutamic acid being processed by an ATP-driven glutamyl-tRNA synthetase by interacting with hydrogen ion and tRNA(Glu), resulting in amo, pyrophosphate and L-glutamyl-tRNA(Glu) Glutamic acid. Glutamic acid can be obtained as a result of L-glutamate metabolism pathway, glutamate / aspartate : H+ symporter GltP, glutamate:sodium symporter or a glutamate / aspartate ABC transporter . L-glutamyl-tRNA(Glu) Glutamic acid interacts with a NADPH glutamyl-tRNA reductase resulting in a NADP, a tRNA(Glu) and a (S)-4-amino-5-oxopentanoate. This compound interacts with a glutamate-1-semialdehyde aminotransferase resulting a 5-aminolevulinic acid. This compound interacts with a porphobilinogen synthase resulting in a hydrogen ion, water and porphobilinogen. The latter compound interacts with water resulting in hydroxymethylbilane synthase resulting in ammonium, and hydroxymethylbilane. Hydroxymethylbilane can either be dehydrated to produce uroporphyrinogen I or interact with a uroporphyrinogen III synthase resulting in a water molecule and a uroporphyrinogen III. Uroporphyrinogen I interacts with hydrogen ion through a uroporphyrinogen decarboxylase resulting in a carbon dioxide and a coproporphyrinogen I Uroporphyrinogen III can be metabolized into precorrin by interacting with a S-adenosylmethionine through a siroheme synthase resulting in hydrogen ion, an s-adenosylhomocysteine and a precorrin-1. On the other hand, Uroporphyrinogen III interacts with hydrogen ion through a uroporphyrinogen decarboxylase resulting in a carbon dioxide and a Coproporphyrinogen III. Precorrin-1 reacts with a S-adenosylmethionine through a siroheme synthase resulting in a S-adenosylhomocysteine and a Precorrin-2. The latter compound is processed by a NAD dependent uroporphyrin III C-methyltransferase [multifunctional] resulting in a NADH and a sirohydrochlorin. This compound then interacts with Fe 2+ uroporphyrin III C-methyltransferase [multifunctional] resulting in a hydrogen ion and a siroheme. The siroheme is then processed in sulfur metabolism pathway. Uroporphyrinogen III can be processed in anaerobic or aerobic condition. Anaerobic: Uroporphyrinogen III interacts with an oxygen molecule, a hydrogen ion through a coproporphyrinogen III oxidase resulting in water, carbon dioxide and protoporphyrinogen IX. The latter compound then interacts with an 3 oxygen molecule through a protoporphyrinogen oxidase resulting in 3 hydrogen peroxide and a Protoporphyrin IX Aerobic: Uroporphyrinogen III reacts with S-adenosylmethionine through a coproporphyrinogen III dehydrogenase resulting in carbon dioxide, 5-deoxyadenosine, L-methionine and protoporphyrinogen IX. The latter compound interacts with a meanquinone through a protoporphyrinogen oxidase resulting in protoporphyrin IX. The protoporphyrin IX interacts with Fe 2+ through a ferrochelatase resulting in a hydrogen ion and a ferroheme b. The ferroheme b can either be incorporated into the oxidative phosphorylation as a cofactor of the enzymes involved in that pathway or it can interact with hydrogen peroxide through a catalase HPII resulting in a heme D. Heme D can then be incorporated into the oxidative phosphyrlation pathway as a cofactor of the enzymes involved in that pathway. Ferroheme b can also interact with water and a farnesyl pyrophosphate through a heme O synthase resulting in a release of pyrophosphate and heme O. Heme O is then incorporated into the Oxidative phosphorylation pathway.

Reactions among these elements:
1. 2 Hydrogen peroxide => Oxygen + 2 Water; enzyme: Catalase
2. 8 L-Glutamyl-tRNA(Glu) + 8 NADPH => 8 tRNA(Glu) + 8 NADP + 8 (S)-4-amino-5-oxopentanoate; enzyme:  glutamyl-tRNA reductase
3. Hydroxymethylbilane => Coproporphyrinogen I
4. Hydroxymethylbilane => Uroporphyrinogen I + Water
5. Protoporphyrin IX + Fe2+ => 2 Hydrogen Ion + ferroheme b; enzyme: ferrochelatase

Proteins:
Sodium/glutamate symporter; Transport protein; Glutamate--tRNA ligase; Glutamyl-tRNA reductase; Protoheme IX farnesyltransferase; Catalase; Siroheme synthase; Ferrochelatase; Glutamate/aspartate transport system permease protein gltK

Genes in the diagram:
cysG, HMPREF0016_01209

Compounds and other labels in the diagram:
(S)-4-amino-5-oxopentanoate; 4Fe-4S; 5'-Deoxyadenosine; 5-Aminolevulinic acid; Adenosine diphosphate; Adenosine monophosphate; Adenosine triphosphate; Ammonium; Aspartate; Carbon dioxide; Coproporphyrinogen I; Coproporphyrinogen III; dipyrromethane; Farnesyl pyrophosphate; ferroheme b; Flavin Mononucleotide; Heme D; Heme O; Hydrogen Ion; Hydrogen peroxide; Hydroxymethylbilane;  L-Glutamate; L-Glutamic acid; L-Glutamyl-tRNA(Glu); L-Methionine; Magnesium; Manganese; Menaquinol 6; menaquinone-8; NAD; NADH; NADP; NADPH; Oxygen; Phosphate; Porphobilinogen; Precorrin-1; Precorrin-2; Precorrin 2; Protein; Protoporphyrin IX; Protoporphyrinogen IX; Pyridoxal 5'-phosphate; Pyrophosphate; S-Adenosylhomocysteine; S-Adenosylmethionine; Siroheme; Sirohydrochlorin; Sodium; tRNA(Glu); Uroporphyrinogen I; Uroporphyrinogen III; Water